One subsystem of EMBL GEMs Pseudomonas thermotolerans DSM 14292, a genome-scale metabolic model of Pseudomonas thermotolerans DSM 14292: 9 reactions and 12 genes.
The model file names no subsystems; reactions are grouped by the subsystem or pathway that their identifiers have in BiGG, VMH, KEGG or MetaCyc, so a group may be only a fragment of its pathway.

reaction | equation | compartment | EC | gene rule | PMID
D-serine dehydrogenase | NADP+ + D-Serine <=> 2-Aminomalonate semialdehyde + H+ + NADPH | cytosol | - | WP_017937094.1 | -
L-serine dehydrogenase | NADP+ + L-Serine <=> 2-Aminomalonate semialdehyde + H+ + NADPH | cytosol | 1.1.1.276 | WP_017937094.1 | -
Glycerate kinase | ATP + (R)-Glycerate => D-Glycerate 2-phosphate + ADP + H+ | cytosol | 2.7.1.31 | WP_017937967.1 | -
Phosphoglycerate dehydrogenase | 3-Phospho-D-glycerate + NAD+ => 3-Phosphohydroxypyruvate + H+ + NADH | cytosol | 1.1.1.95 | WP_017937626.1 | -
Phosphoserine transaminase | 3-Phosphohydroxypyruvate + L-Glutamate => 2-Oxoglutarate + O-Phospho-L-serine | cytosol | 2.6.1.52 | WP_026146609.1 | -
Phosphoserine phosphatase (L-serine) | H2O + O-Phospho-L-serine => Phosphate + L-Serine | cytosol | 3.1.3.3 | WP_017937128.1 or WP_017937609.1 or WP_017937616.1 | -
Glycine hydroxymethyltransferase, reversible | L-Serine + 5,6,7,8-Tetrahydrofolate <=> Glycine + H2O + 5,10-Methylenetetrahydrofolate | cytosol | 2.1.2.1 | WP_017940102.1 or WP_017940162.1 | -
Glycine C-acetyltransferase | Acetyl-CoA + Glycine <=> L-2-Amino-3-oxobutanoate + CoA | cytosol | 2.3.1.37 | - | -
L-serine deaminase | L-Serine => Ammonium + Pyruvate | cytosol | 4.3.1.19 | WP_017937751.1 or WP_017940096.1 or WP_017940177.1 | -

Genes: WP_017937094.1, WP_017940102.1, WP_017940162.1, WP_017937967.1, WP_017937626.1, WP_026146609.1, WP_017937128.1, WP_017937609.1, WP_017937616.1, WP_017937751.1, WP_017940096.1, WP_017940177.1

Subsystem: Glycine and Serine Metabolism